RNA biosynthesis > DNA-dependent RNA polymerase (Pol) complexes > Pol II catalytic components > subunit 2
Utricularia gibba, MapMan bin assignment (PLAZA 5.0)

Identifier: 15.1.2.2
Parent bin: RNA biosynthesis > DNA-dependent RNA polymerase (Pol) complexes > Pol II catalytic components

Genes assigned to this bin (1):
- unitig_26.g9362
